TCA cycle in Leptolyngbya valderiana BDU 20041
Subsystem of EMBL GEMs Leptolyngbya valderiana BDU 20041, a genome-scale metabolic model of Leptolyngbya valderiana BDU 20041. It holds 3 reactions and 5 genes.
The model file names no subsystems; reactions are grouped by the subsystem or pathway that their identifiers have in BiGG, VMH, KEGG or MetaCyc, so a group may be only a fragment of its pathway.

1. Pyruvate carboxylase, EC 6.4.1.1
   ATP + Bicarbonate + Pyruvate → ADP + H+ + Oxaloacetate + Phosphate  (cytosol)
   Genes: WP_082901715.1

2. Pyruvate dehydrogenase (dihydrolipoamide dehydrogenase) reversible, EC 1.8.1.4
   NAD+ + Dihydrolipoamide → H+ + NADH + Lipoamide  (cytosol)
   Genes: WP_063716710.1 or WP_082901322.1 or WP_082901830.1

3. Oxoglutarate dehydrogenase (lipoamide), EC 1.2.4.2
   2-Oxoglutarate + H+ + Lipoamide ⇌ CO2 + S Succinyldihydrolipoamide  (cytosol)
   Genes: WP_082901311.1